Organism: Aquitalea magnusonii. Proteins placed by automatic annotation (unreviewed entries).

Sub-pathway: D-ribose 5-phosphate from D-ribulose 5-phosphate (non-oxidative stage)
Step 1 of 1: ribose-5-phosphate isomerase (EC 5.3.1.6). Genes: rpiA (DFR38_112127, A0A318JCW8), rpiA (DLM_0441, A0A3G9GD09)
  aldehydo-D-ribose 5-phosphate = D-ribulose 5-phosphate [RHEA:14657]

Sub-pathway: D-glyceraldehyde 3-phosphate and beta-D-fructose 6-phosphate from D-ribose 5-phosphate and D-xylulose 5-phosphate (non-oxidative stage)
Step 2 of 3: transaldolase (EC 2.2.1.2). Genes: tal (DFR38_11450, A0A318JAI9), tal (DLM_3745, A0A3G9GL74)
  D-sedoheptulose 7-phosphate + D-glyceraldehyde 3-phosphate = D-erythrose 4-phosphate + beta-D-fructose 6-phosphate [RHEA:17053]

Sub-pathway: D-ribulose 5-phosphate from D-glucose 6-phosphate (oxidative stage)
Step 1 of 3: glucose-6-phosphate dehydrogenase (NADP(+)) (EC 1.1.1.49); glucose-6-phosphate dehydrogenase [NAD(P)(+)] (EC 1.1.1.363). Genes: zwf (DFR38_103216, A0A318JMW2), zwf (DLM_4146, A0A3G9GIJ0)
  D-glucose 6-phosphate + NADP(+) = 6-phospho-D-glucono-1,5-lactone + NADPH + H(+) [RHEA:15841]
Step 2 of 3: 6-phosphogluconolactonase (EC 3.1.1.31). Genes: pgl (DFR38_103215, A0A318K762), pgl (DLM_4147, A0A3G9GPN4)
  6-phospho-D-glucono-1,5-lactone + H2O = 6-phospho-D-gluconate + H(+) [RHEA:12556]

Pathway: pentose phosphate pathway (carbohydrate degradation) in Aquitalea magnusonii.
